Organism: Chelatococcus caeni. Proteins placed by automatic annotation (unreviewed entries).

Sub-pathway: L-glutamate 5-semialdehyde from L-glutamate
Step 1 of 2: glutamate 5-kinase (EC 2.7.2.11). Genes: proB (GGR16_005102, A0A840C4M4)
  L-glutamate + ATP = L-glutamyl 5-phosphate + ADP [RHEA:14877]
Step 2 of 2: glutamate-5-semialdehyde dehydrogenase (EC 1.2.1.41). Genes: proA (GGR16_005103, A0A840C2F4)
  L-glutamate 5-semialdehyde + phosphate + NADP(+) = L-glutamyl 5-phosphate + NADPH + H(+) [RHEA:19541]

Sub-pathway: L-glutamate 5-semialdehyde from L-ornithine
Step 1 of 1: ornithine aminotransferase (EC 2.6.1.13). Genes: rocD (GGR16_000182, A0A840BWK9)
  a 2-oxocarboxylate + L-ornithine = L-glutamate 5-semialdehyde + an L-alpha-amino acid [RHEA:13877]

Sub-pathway: L-proline from L-glutamate 5-semialdehyde
Step 1 of 1: pyrroline-5-carboxylate reductase (EC 1.5.1.2). Genes: proC (GGR16_003093, A0A840C3I8)
  L-proline + NAD(+) = (S)-1-pyrroline-5-carboxylate + NADH + 2 H(+) [RHEA:14105]
  L-proline + NADP(+) = (S)-1-pyrroline-5-carboxylate + NADPH + 2 H(+) [RHEA:14109]

Pathway: L-proline biosynthesis (amino-acid biosynthesis) in Chelatococcus caeni.
